Pathway: Two-component system - Thermococcus pacificus
KEGG pathway tpaf02020
Organism: Thermococcus pacificus (Prokaryotes > Archaea > Methanobacteriota > Thermococcus)
Projected from a reference pathway through KEGG orthologs, so not all of it need apply to this organism.
Class: Environmental Information Processing > Signal transduction

## Genes
  A3L08_01280: hypothetical protein [K07793]
  A3L08_00585: apo-citrate lyase phosphoribosyl-dephospho-CoA transferase [K05966; EC 2.4.2.52]
  A3L08_01230: malate dehydrogenase [K00027; EC 1.1.1.38]
  A3L08_04510: transcriptional regulator [K04751]
  A3L08_02695: glutamine synthetase [K01915; EC 6.3.1.2]
  A3L08_00525: acetyl-CoA acetyltransferase [K00626; EC 2.3.1.9]
  A3L08_06260: UDP-N-acetyl glucosamine 2-epimerase [K01791; EC 5.1.3.14]
  A3L08_06265: NDP-sugar dehydrogenase [K02472; EC 1.1.1.336]
